Trehalose biosynthesis in Paracoccus methylarcula

Class: Glycan biosynthesis. Proteins placed by automatic annotation (unreviewed entries).

Member: trehalose-phosphatase (EC 3.1.3.12). Genes: otsB (A7A09_019695, A0A3R7M765)
  alpha,alpha-trehalose 6-phosphate + H2O = alpha,alpha-trehalose + phosphate [RHEA:23420]
